neoxanthin biosynthesis

Organism: Helianthus annuus
Source: SunflowerCyc enzyme list, placed on PMN pathways by enzyme name (computationally predicted pathway/genome database)

Steps:
1. violaxanthin => trans-neoxanthin (EC 5.3.99.9; RXN1F-155)
   enzyme: neoxanthin synthase, encoded by HanXRQChr12g0376541, HanXRQChr15g0471501
2. trans-neoxanthin => 9'-cis-neoxanthin (EC 5.2.1; RXN-8074)
   no enzyme is linked to this step in the database

Genes (2): HanXRQChr12g0376541, HanXRQChr15g0471501

Identifier: PWY-6809
Pathway class: C40 Carotenoid Biosynthesis
Linked pathways: violaxanthin -> violaxanthin, antheraxanthin and zeaxanthin interconversion
Expected taxonomic range: Viridiplantae
References: PMID 11029576, 11094161

Summary (from the reference record of this pathway):
Neoxanthin is an allenic xanthophyll recognized as the last product of carotenoid synthesis in green plants [PMID 11029576]. Neoxanthin is believed to play two key roles: i) it is a part of the light-harvesting complex (LHC) ii) it is a precursor to the plant growth hormone abscisic acid (ABA) [PMID 11094161]. Loss of neoxanthin in parasitic plants like Cuscuta, and its impact on LHC, is under investigations [PMID 14610095]. Neoxanthin synthase catalyzes the conversion of the di-epoxidated precursor violaxanthin into trans-neoxanthin. The enzyme has been isolated from Solanum tuberosum (potato) and Solanum lycopersicum (tomato)" [PMID 11029576].
